MapMan bin: Nutrient uptake > sulfur assimilation > sulfate assimilation
Species: Coffea canephora
Database: MapMan bin assignment (PLAZA 5.0)
Identifier: 25.2.1
Parent bin: Nutrient uptake > sulfur assimilation
Child terms with annotated genes: Nutrient uptake > sulfur assimilation > sulfate assimilation > ATP sulfurylase (APS) (2); Nutrient uptake > sulfur assimilation > sulfate assimilation > adenosine phosphosulfate kinase (APK) (2); Nutrient uptake > sulfur assimilation > sulfate assimilation > (phospho)adenosine phosphosulfate reductase (APR) (1); Nutrient uptake > sulfur assimilation > sulfate assimilation > Fd-dependent sulfite reductase (SIR) (1)

Nutrient uptake > sulfur assimilation > sulfate assimilation > ATP sulfurylase (APS) (2):
Cc03_g04380, Cc10_g01850

Nutrient uptake > sulfur assimilation > sulfate assimilation > adenosine phosphosulfate kinase (APK) (2):
Cc06_g23010 Cc07_g07070

Nutrient uptake > sulfur assimilation > sulfate assimilation > (phospho)adenosine phosphosulfate reductase (APR) (1):
Cc09_g01560

Nutrient uptake > sulfur assimilation > sulfate assimilation > Fd-dependent sulfite reductase (SIR) (1):
Cc01_g04520
